Pathway: Folate biosynthesis - Spongiibacter taiwanensis
KEGG pathway staw00790
Organism: Spongiibacter taiwanensis (Prokaryotes > Bacteria > other Gammaproteobacteria > Spongiibacter)
Projected from a reference pathway through KEGG orthologs, so not all of it need apply to this organism.
Class: Metabolism > Metabolism of cofactors and vitamins

Tetrahydrofolate biosynthesis, GTP => THF (module M00126, complete in this genome)
Step 1: GTP => Formamidopyrimidine nucleoside triphosphate. GTP + H2O <=> Formamidopyrimidine nucleoside triphosphate (R00428, EC 3.5.4.16). Catalysed by GTP cyclohydrolase IA: folE (NCG89_00480), folE (NCG89_14895).
Step 2: Formamidopyrimidine nucleoside triphosphate => 2,5-Diaminopyrimidine nucleoside triphosphate. Formamidopyrimidine nucleoside triphosphate + H2O <=> 2,5-Diaminopyrimidine nucleoside triphosphate + Formate (R05046, EC 3.5.4.16). Catalysed by GTP cyclohydrolase IA: folE.
Step 3: 2,5-Diaminopyrimidine nucleoside triphosphate <=> 2,5-Diamino-6-(5'-triphosphoryl-3',4'-trihydroxy-2'-oxopentyl)-amino-4-oxopyrimidine (R05048, EC 3.5.4.16). Catalysed by GTP cyclohydrolase IA: folE.
Step 4: 2,5-Diamino-6-(5'-triphosphoryl-3',4'-trihydroxy-2'-oxopentyl)-amino-4-oxopyrimidine => 7,8-Dihydroneopterin 3'-triphosphate. 7,8-Dihydroneopterin 3'-triphosphate + H2O <=> 2,5-Diamino-6-(5'-triphosphoryl-3',4'-trihydroxy-2'-oxopentyl)-amino-4-oxopyrimidine (R04639, EC 3.5.4.16). Catalysed by GTP cyclohydrolase IA: folE.
Step 5: 7,8-Dihydroneopterin 3'-triphosphate => Dihydroneopterin phosphate. Reaction R04638. No gene is listed for this step.
Step 6: Dihydroneopterin phosphate => 7,8-Dihydroneopterin. Reaction R04621. No gene is listed for this step.
  Alternative to steps 5-6: 7,8-Dihydroneopterin 3'-triphosphate => 7,8-Dihydroneopterin. 7,8-Dihydroneopterin 3'-triphosphate + 3 H2O <=> 7,8-Dihydroneopterin + 3 Orthophosphate (R04620, EC 3.1.3.1). Catalysed by alkaline phosphatase: NCG89_04085; alkaline phosphatase D: NCG89_05535.
Step 7: 7,8-Dihydroneopterin => 6-(Hydroxymethyl)-7,8-dihydropterin. 7,8-Dihydroneopterin <=> Glycolaldehyde + 6-(Hydroxymethyl)-7,8-dihydropterin (R03504, EC 4.1.2.25). Catalysed by 7,8-dihydroneopterin aldolase/epimerase/oxygenase: folB (NCG89_14985).
Step 8: 6-(Hydroxymethyl)-7,8-dihydropterin => 6-Hydroxymethyl-7,8-dihydropterin diphosphate. ATP + 6-(Hydroxymethyl)-7,8-dihydropterin <=> AMP + 6-Hydroxymethyl-7,8-dihydropterin diphosphate (R03503, EC 2.7.6.3). Catalysed by 2-amino-4-hydroxy-6-hydroxymethyldihydropteridine diphosphokinase: folK (NCG89_07855), folK (NCG89_14990).
Step 9: From the product of step 7: 6-(Hydroxymethyl)-7,8-dihydropterin => Dihydropteroate. 6-(Hydroxymethyl)-7,8-dihydropterin + 4-Aminobenzoate <=> Dihydropteroate + H2O (R03066, EC 2.5.1.15). Catalysed by dihydropteroate synthase: folP (NCG89_12820).
Step 10: From the product of step 8: 6-Hydroxymethyl-7,8-dihydropterin diphosphate => Dihydropteroate. 6-Hydroxymethyl-7,8-dihydropterin diphosphate + 4-Aminobenzoate <=> Diphosphate + Dihydropteroate (R03067, EC 2.5.1.15). Catalysed by dihydropteroate synthase: folP.
Step 11: Dihydropteroate => Dihydrofolate. ATP + Dihydropteroate + L-Glutamate <=> ADP + Orthophosphate + Dihydrofolate (R02237, EC 6.3.2.12, 6.3.2.17). Catalysed by dihydrofolate synthase / folylpolyglutamate synthase: folC (NCG89_00045).
Step 12: Dihydrofolate <=> Tetrahydrofolate. Tetrahydrofolate + NAD+ <=> Dihydrofolate + NADH + H+ (R00936, EC 1.5.1.3). Catalysed by dihydrofolate reductase: NCG89_11315. Alternatively: Tetrahydrofolate + NADP+ <=> Dihydrofolate + NADPH + H+ (R00939, EC 1.5.1.3). Catalysed by dihydrofolate reductase: NCG89_11315.

PreQ1 biosynthesis, GTP => 7-Aminomethyl-7-deazaguanine (module M00988, complete in this genome)
Step 1: GTP => Formamidopyrimidine nucleoside triphosphate. Reaction R00428 (folE), as in step 1 of module M00126.
Step 2: Formamidopyrimidine nucleoside triphosphate => 2,5-Diaminopyrimidine nucleoside triphosphate. Reaction R05046 (folE), as in step 2 of module M00126.
Step 3: 2,5-Diaminopyrimidine nucleoside triphosphate => 2,5-Diamino-6-(5'-triphosphoryl-3',4'-trihydroxy-2'-oxopentyl)-amino-4-oxopyrimidine. Reaction R05048 (folE), as in step 3 of module M00126.
Step 4: 2,5-Diamino-6-(5'-triphosphoryl-3',4'-trihydroxy-2'-oxopentyl)-amino-4-oxopyrimidine => 7,8-Dihydroneopterin 3'-triphosphate. Reaction R04639 (folE), as in step 4 of module M00126.
Step 5: 7,8-Dihydroneopterin 3'-triphosphate => 6-Carboxy-5,6,7,8-tetrahydropterin. 7,8-Dihydroneopterin 3'-triphosphate + H2O <=> 6-Carboxy-5,6,7,8-tetrahydropterin + Acetaldehyde + Triphosphate (R09959, EC 4.1.2.50). Catalysed by 6-pyruvoyltetrahydropterin/6-carboxytetrahydropterin synthase: NCG89_13495, queD (NCG89_15325).
Step 6: 6-Carboxy-5,6,7,8-tetrahydropterin => 7-Carboxy-7-carbaguanine. 6-Carboxy-5,6,7,8-tetrahydropterin <=> 7-Carboxy-7-carbaguanine + Ammonia (R10002, EC 4.3.99.3). Catalysed by 7-carboxy-7-deazaguanine synthase: queE (NCG89_04690).
Step 7: 7-Carboxy-7-carbaguanine => 7-Cyano-7-carbaguanine. 2 ATP + Ammonia + 7-Carboxy-7-carbaguanine <=> 2 AMP + 2 Diphosphate + 7-Cyano-7-carbaguanine (R09978, EC 6.3.4.20). Catalysed by 7-cyano-7-deazaguanine synthase: queC (NCG89_04685).
Step 8: 7-Cyano-7-carbaguanine => 7-Aminomethyl-7-carbaguanine. 7-Aminomethyl-7-carbaguanine + 2 NADP+ <=> 7-Cyano-7-carbaguanine + 2 NADPH + 2 H+ (R07605, EC 1.7.1.13). Catalysed by 7-cyano-7-deazaguanine reductase: queF (NCG89_00610).

Molybdenum cofactor biosynthesis, GTP => molybdenum cofactor (module M00880, complete in this genome)
Step 1: GTP => (8S)-3',8-Cyclo-7,8-dihydroguanosine 5'-triphosphate. GTP + S-Adenosyl-L-methionine + Reduced acceptor <=> (8S)-3',8-Cyclo-7,8-dihydroguanosine 5'-triphosphate + 5'-Deoxyadenosine + L-Methionine + Acceptor (R09394, EC 4.1.99.22). Catalysed by GTP 3',8-cyclase: moaA (NCG89_10265).
Step 2: (8S)-3',8-Cyclo-7,8-dihydroguanosine 5'-triphosphate => Precursor Z. (8S)-3',8-Cyclo-7,8-dihydroguanosine 5'-triphosphate + H2O <=> Precursor Z + Diphosphate (R11372, EC 4.6.1.17). Catalysed by cyclic pyranopterin monophosphate synthase: moaC (NCG89_01565).
Step 3: Precursor Z => Molybdopterin. Precursor Z + 2 Thiocarboxy-[sulfur-carrier protein] <=> Molybdopterin + 2 Sulfur-carrier protein (R09395, EC 2.8.1.12). Catalysed by molybdopterin synthase catalytic subunit: NCG89_01555.
Step 4: Molybdopterin => Adenylated molybdopterin. ATP + Molybdopterin <=> Diphosphate + Adenylated molybdopterin (R09726, EC 2.7.7.75). Catalysed by molybdopterin adenylyltransferase: moaB (NCG89_07425).
Step 5: Adenylated molybdopterin => Molybdoenzyme molybdenum cofactor. Adenylated molybdopterin + Molybdate <=> Molybdoenzyme molybdenum cofactor + AMP + H2O (R09735, EC 2.10.1.1). Catalysed by molybdopterin molybdotransferase: NCG89_07420.

Further reactions
  GTP => 2,5-Diamino-6-(5-phospho-D-ribosylamino)pyrimidin-4(3H)-one. GTP + 4 H2O <=> Formate + 2,5-Diamino-6-(5-phospho-D-ribosylamino)pyrimidin-4(3H)-one + 2 Orthophosphate (R00425, EC 3.5.4.25). Catalysed by GTP cyclohydrolase II: ribA (NCG89_10970); 3,4-dihydroxy 2-butanone 4-phosphate synthase / GTP cyclohydrolase II: ribBA (NCG89_10820).
  7,8-Dihydroneopterin 3'-triphosphate => 6-Pyruvoyltetrahydropterin. 7,8-Dihydroneopterin 3'-triphosphate <=> 6-Pyruvoyltetrahydropterin + Triphosphate (R04286, EC 4.2.3.12). Catalysed by 6-pyruvoyltetrahydropterin/6-carboxytetrahydropterin synthase: NCG89_13495, queD.
  7,8-Dihydroneopterin => 7,8-Dihydroxanthopterin. 7,8-Dihydroneopterin + Oxygen <=> 7,8-Dihydroxanthopterin + Formate + Glycolaldehyde (R11037, EC 1.13.11.81). Catalysed by 7,8-dihydroneopterin aldolase/epimerase/oxygenase: folB.
  7,8-Dihydroneopterin <=> 7,8-Dihydromonapterin (R11073, EC 5.1.99.8). Catalysed by 7,8-dihydroneopterin aldolase/epimerase/oxygenase: folB.
  Dihydrofolate <=> Folate. Dihydrofolate + NAD+ <=> Folate + NADH + H+ (R02235, EC 1.5.1.3). Catalysed by dihydrofolate reductase: NCG89_11315.
  Folate => Tetrahydrofolate. Tetrahydrofolate + 2 NAD+ <=> Folate + 2 NADH + 2 H+ (R00937, EC 1.5.1.3). Catalysed by dihydrofolate reductase: NCG89_11315.
  Tetrahydrofolate <=> THF-L-glutamate. ATP + Tetrahydrofolate + L-Glutamate <=> ADP + Orthophosphate + THF-L-glutamate (R00942, EC 6.3.2.17). Catalysed by dihydrofolate synthase / folylpolyglutamate synthase: folC.
  Folate => Tetrahydrofolate. Tetrahydrofolate + 2 NADP+ <=> Folate + 2 NADPH + 2 H+ (R00940, EC 1.5.1.3). Catalysed by dihydrofolate reductase: NCG89_11315.
  Dihydrofolate <=> Folate. Dihydrofolate + NADP+ <=> Folate + NADPH + H+ (R02236, EC 1.5.1.3). Catalysed by dihydrofolate reductase: NCG89_11315.
  4a-Hydroxytetrahydrobiopterin => Dihydrobiopterin. 4a-Hydroxytetrahydrobiopterin <=> Dihydrobiopterin + H2O (R04734, EC 4.2.1.96). Catalysed by 4a-hydroxytetrahydrobiopterin dehydratase: NCG89_00635.
  7,8-Dihydrobiopterin => Tetrahydrobiopterin. Tetrahydrobiopterin + NADP+ <=> 7,8-Dihydrobiopterin + NADPH + H+ (R11765, EC 1.5.1.3). Catalysed by dihydrofolate reductase: NCG89_11315.
  Molybdoenzyme molybdenum cofactor => Guanylyl molybdenum cofactor. Molybdoenzyme molybdenum cofactor + GTP <=> Guanylyl molybdenum cofactor + Diphosphate (R11581, EC 2.7.7.77). Catalysed by molybdenum cofactor guanylyltransferase: mobA (NCG89_02440).
  Chorismate => 4-Amino-4-deoxychorismate. Chorismate + L-Glutamine <=> 4-Amino-4-deoxychorismate + L-Glutamate (R01716, EC 2.6.1.85). Catalysed by para-aminobenzoate synthetase component I: NCG89_01475.
  4-Amino-4-deoxychorismate => 4-Aminobenzoate. 4-Amino-4-deoxychorismate <=> 4-Aminobenzoate + Pyruvate (R05553, EC 4.1.3.38). Catalysed by 4-amino-4-deoxychorismate lyase: pabC (NCG89_01020).
  THF-polyglutamate <=> THF-polyglutamate. ATP + THF-polyglutamate(n) + L-Glutamate <=> ADP + Orthophosphate + THF-polyglutamate(n+1) (R04241, EC 6.3.2.17). Catalysed by dihydrofolate synthase / folylpolyglutamate synthase: folC.

Compounds on the reference map, across all species
GTP; Tetrahydrofolate; 5-Phospho-alpha-D-ribose 1-diphosphate; 4-Hydroxybenzoate; Chorismate; Glycolaldehyde; Dihydrobiopterin; Tetrahydrobiopterin; Dihydrofolate; Folate; 4-Aminobenzoate; Sepiapterin; Dihydropteroate; 5,6,7,8-Tetrahydromethanopterin; 6-(Hydroxymethyl)-7,8-dihydropterin; 2,5-Diamino-6-(5-phospho-D-ribosylamino)pyrimidin-4(3H)-one; Pyrimidodiazepine; 7,8-Dihydrobiopterin; THF-polyglutamate; 6-Pyruvoyltetrahydropterin; 6-Lactoyl-5,6,7,8-tetrahydropterin; 6-Hydroxymethyl-7,8-dihydropterin diphosphate; 7,8-Dihydroneopterin; 7,8-Dihydroneopterin 3'-triphosphate; Formamidopyrimidine nucleoside triphosphate; 2,5-Diaminopyrimidine nucleoside triphosphate; Molybdopterin; Dihydroneopterin phosphate; Neopterin; 7,8-Dihydromethanopterin; 2,5-Diamino-6-(5'-triphosphoryl-3',4'-trihydroxy-2'-oxopentyl)-amino-4-oxopyrimidine; Biopterin; THF-L-glutamate; 4-Amino-4-deoxychorismate; 4a-Hydroxytetrahydrobiopterin; 7-Cyano-7-carbaguanine; 7-Aminomethyl-7-carbaguanine; Molybdoenzyme molybdenum cofactor; Precursor Z; Tetrahydrosarcinapterin; Adenylated molybdopterin; Guanylyl molybdenum cofactor; 6-Carboxy-5,6,7,8-tetrahydropterin; 7-Carboxy-7-carbaguanine; L-threo-Tetrahydrobiopterin; 4-(beta-D-Ribofuranosyl)aniline 5'-phosphate; N-[(7,8-Dihydropterin-6-yl)methyl]-4-(beta-D-ribofuranosyl)aniline 5'-phosphate; 7,8-Dihydroneopterin 2'-phosphate; 7,8-Dihydroneopterin 2',3'-cyclic phosphate; 5,6,7,8-Tetrahydromonapterin; 7,8-Dihydromonapterin; 7,8-Dihydroxanthopterin; 7,8-Dihydromonapterin 3'-triphosphate; 4-(beta-D-Ribofuranosyl)phenol 5'-phosphate; (8S)-3',8-Cyclo-7,8-dihydroguanosine 5'-triphosphate; Cytidylyl molybdenum cofactor; Thio-molybdenum cofactor; 6-(1'-Hydroxy-2'-oxopropyl)-tetrahydropterin

Modules complete in this genome
  Tetrahydrofolate biosynthesis, GTP => THF (M00126)
  Molybdenum cofactor biosynthesis, GTP => molybdenum cofactor (M00880)
  PreQ1 biosynthesis, GTP => 7-Aminomethyl-7-deazaguanine (M00988)

Related pathways
  Purine metabolism; Benzoate degradation; Phenylalanine, tyrosine and tryptophan biosynthesis; One carbon pool by folate; Methane metabolism
